Organism: Umbelopsis vinacea. Proteins placed by automatic annotation (unreviewed entries).

Sub-pathway: (4-hydroxyphenyl)pyruvate from prephenate (NADP(+) route)
Step 1 of 1: prephenate dehydrogenase (NADP(+)) (EC 1.3.1.13). Genes: INT44_002058 (A0A8H7Q3L0)
  prephenate + NADP(+) = 3-(4-hydroxyphenyl)pyruvate + CO2 + NADPH [RHEA:21640]

Pathway: L-tyrosine biosynthesis (amino-acid biosynthesis) in Umbelopsis vinacea.
